Organism: Periconia macrospinosa. Proteins placed by automatic annotation (unreviewed entries).

Sub-pathway: (R)-lactate from methylglyoxal
Step 1 of 2: lactoylglutathione lyase (EC 4.4.1.5). Genes: DM02DRAFT_530267 (A0A2V1DLA5)
  (R)-S-lactoylglutathione = methylglyoxal + glutathione [RHEA:19069]
Step 2 of 2: hydroxyacylglutathione hydrolase (EC 3.1.2.6). Genes: DM02DRAFT_641265 (A0A2V1DWT3)
  an S-(2-hydroxyacyl)glutathione + H2O = a 2-hydroxy carboxylate + glutathione + H(+) [RHEA:21864]

Pathway: methylglyoxal degradation (secondary metabolite metabolism) in Periconia macrospinosa.
